Pathway: Tryptophan metabolism - Nocardioides panacis
KEGG pathway nps00380
Organism: Nocardioides panacis (Prokaryotes > Bacteria > Actinomycetota > Nocardioides)
Derived from the reference map by orthology, which does not show that the pathway is active here.
Class: Metabolism > Amino acid metabolism

Reactions:
  3-Hydroxy-L-kynurenine => 3-Hydroxyanthranilate. 3-Hydroxy-L-kynurenine + H2O <=> 3-Hydroxyanthranilate + L-Alanine (R02668, EC 3.7.1.3). Catalysed by kynureninase: kynU (KRR39_15155).
  3-Hydroxyanthranilate => Cinnavalininate. 2 3-Hydroxyanthranilate + 4 Oxygen <=> Cinnavalininate + 2 Superoxide + 2 Hydrogen peroxide + 2 H+ (R02670, EC 1.11.1.6). Catalysed by catalase: KRR39_07735.
  (Indol-3-yl)acetamide => Indole-3-acetate. (Indol-3-yl)acetamide + H2O <=> Indole-3-acetate + Ammonia (R03096, EC 3.5.1.4). Catalysed by amidase: KRR39_04125, KRR39_11175, KRR39_14370, KRR39_15020.
  L-Formylkynurenine => Formylanthranilate. L-Formylkynurenine + H2O <=> Formylanthranilate + L-Alanine (R03936, EC 3.7.1.3). Catalysed by kynureninase: kynU.
  L-Kynurenine => Anthranilate. L-Kynurenine + H2O <=> Anthranilate + L-Alanine (R00987, EC 3.7.1.3). Catalysed by kynureninase: kynU.
  2-Oxoadipate => Glutaryl-CoA. 2-Oxoadipate + CoA + NAD+ <=> Glutaryl-CoA + CO2 + NADH + H+ (R01933, EC 1.2.1.-). Catalysed by dihydrolipoyl dehydrogenase: lpdA (KRR39_06080).
  Glutaryl-CoA => Crotonoyl-CoA. Glutaryl-CoA + Electron-transferring flavoprotein <=> Crotonoyl-CoA + Reduced electron-transferring flavoprotein + CO2 (R02488, EC 1.3.8.6). Catalysed by glutaryl-CoA dehydrogenase: KRR39_01135, KRR39_12995.
  Crotonoyl-CoA => (S)-3-Hydroxybutanoyl-CoA. (S)-3-Hydroxybutanoyl-CoA <=> Crotonoyl-CoA + H2O (R03026, EC 4.2.1.17). Catalysed by enoyl-CoA hydratase: KRR39_01615, KRR39_03830, KRR39_18380; 3-hydroxyacyl-CoA dehydrogenase / enoyl-CoA hydratase / 3-hydroxybutyryl-CoA epimerase: KRR39_20990.
  (S)-3-Hydroxybutanoyl-CoA => Acetoacetyl-CoA. (S)-3-Hydroxybutanoyl-CoA + NAD+ <=> Acetoacetyl-CoA + NADH + H+ (R01975, EC 1.1.1.35). Catalysed by 3-hydroxyacyl-CoA dehydrogenase / enoyl-CoA hydratase / 3-hydroxybutyryl-CoA epimerase: KRR39_20990.
  Acetoacetyl-CoA => Acetyl-CoA. 2 Acetyl-CoA <=> CoA + Acetoacetyl-CoA (R00238, EC 2.3.1.9). Catalysed by acetyl-CoA C-acetyltransferase: KRR39_07075, KRR39_13675, KRR39_20985.
  Melatonin => 6-Hydroxymelatonin. Melatonin + [Reduced NADPH---hemoprotein reductase] + Oxygen <=> 6-Hydroxymelatonin + [Oxidized NADPH---hemoprotein reductase] + H2O (R03629, EC 1.14.14.1). Catalysed by cytochrome P450 / NADPH-cytochrome P450 reductase: KRR39_02220.

Compounds on the reference map, across all species:
Acetyl-CoA; L-Tryptophan; Anthranilate; 2-Oxoadipate; L-Kynurenine; Indolepyruvate; Acetoacetyl-CoA; Tryptamine; Indole; Glutaryl-CoA; 3-Hydroxyanthranilate; Indole-3-acetaldehyde; 5-Hydroxy-L-tryptophan; Serotonin; Crotonoyl-CoA; Indole-3-acetate; Indole-3-ethanol; N-Acetylserotonin; 7,8-Dihydroxykynurenate; (S)-3-Hydroxybutanoyl-CoA; 7,8-Dihydro-7,8-dihydroxykynurenate; 4-(2-Aminophenyl)-2,4-dioxobutanoate; Melatonin; 4-Hydroxy-2-quinolinecarboxylic acid; 2-Aminophenol; 2-Aminophenoxazin-3-one; N-Acetylisatin; 2-Aminomuconate; N-Acetylindoxyl; Xanthurenic acid; (Indol-3-yl)acetamide; L-Formylkynurenine; 2,3-Dihydroxyindole; Indole-3-acetaldehyde oxime; 3-Indoleacetonitrile; 3-Hydroxy-L-kynurenine; (Indol-3-yl)glycolaldehyde; gamma-Oxalocrotonate; 2-Formylaminobenzaldehyde; Quinolinate; 2-Aminomuconate semialdehyde; 2-Amino-3-carboxymuconate semialdehyde; 5-Hydroxyindoleacetaldehyde; 5-Hydroxyindoleacetate; 3-Hydroxykynurenamine; 4,8-Dihydroxyquinoline; 5-Hydroxykynurenamine; 4,6-Dihydroxyquinoline; Cinnavalininate; 5-(3'-Carboxy-3'-oxopropenyl)-4,6-dihydroxypicolinate; Formyl-N-acetyl-5-methoxykynurenamine; 6-Hydroxymelatonin; 3-Methylindolepyruvate; 4-(2-Amino-3-hydroxyphenyl)-2,4-dioxobutanoate; 5-Hydroxyindolepyruvate; Formyl-5-hydroxykynurenamine; 5-Hydroxy-N-formylkynurenine; 5-Hydroxykynurenine; 4-(2-Amino-5-hydroxyphenyl)-2,4-dioxobutanoate; Formylanthranilate; 5-(2'-Formylethyl)-4,6-dihydroxypicolinate; 5-(2'-Carboxyethyl)-4,6-dihydroxypicolinate; 5-(3'-Carboxy-3'-oxopropyl)-4,6-dihydroxypicolinate; Indoxyl; 5-Methoxytryptamine; 5-Methoxyindoleacetate; 6-Hydroxykynurenate; 8-Methoxykynurenate; 3-Methoxyanthranilate; 5-Hydroxyindoleacetylglycine; 3-Methyldioxyindole; 2-Formaminobenzoylacetate; Glucobrassicin; N-Methylserotonin; N-Methyltryptamine; Skatole; Picolinic acid; Indolylmethylthiohydroximate; Indolylmethyl-desulfoglucosinolate; S-(Indolylmethylthiohydroximoyl)-L-cysteine; N-Hydroxyl-tryptamine; (R)-(Indol-3-yl)lactate; 2-Oxoindole-3-acetate

Related pathways:
  Glycolysis / Gluconeogenesis; Benzoate degradation; Phenylalanine, tyrosine and tryptophan biosynthesis; Aminobenzoate degradation; Nicotinate and nicotinamide metabolism
